1796606.3 (emmamglass/ProbioticsAndWomensHealth): Citrate cycle (TCA cycle)
Organism: Cupriavidus nantongensis
12 reactions and 32 genes.
The model file names no subsystems; reactions are grouped by the subsystem or pathway that their identifiers have in BiGG, VMH, KEGG or MetaCyc, so a group may be only a fragment of its pathway.
Identifiers like reh:H16_A2630 are KEGG genes, often of other species, which seem to stand in for this genome's matching genes.

- Succinate + Q <-> QH2 + Fumarate in the cytosol. Complex_II (EC 1.3.5.1), encoded by reh:H16_A2630 or rpj:N234_14910 or lpl:lp_3491 or cnc:CNE_BB1p00450 or caba:SBC2_75270 or cnc:CNE_BB1p00470 or rpj:N234_26040 or cnc:CNE_BB1p00460 or lhk:LHK_02418 or artp:E5206_04625 or cti:RALTA_A2130 or cti:RALTA_A2131.
- L-Malate <-> H2O + Fumarate in the cytosol. Fumarate Hydratase (EC 4.2.1.2), encoded by cti:RALTA_B0095 or ccv:CCV52592_0433 or cti:RALTA_A2031.
- L-Malate + NAD <-> NADH + Oxaloacetate + H+ in the cytosol. Malate Dehydrogenase (Nad) (EC 1.1.1.299, 1.1.1.37), encoded by cti:RALTA_A2133.
- H2O + Acetyl-CoA + Oxaloacetate -> CoA + H+ + Citrate in the cytosol. Citrate Synthase (EC 2.3.3.1, 2.3.3.16, 2.3.3.3), encoded by cnc:CNE_BB2p02420 or cox:E0W60_19740 or rme:Rmet_4144 or cuh:BJN34_33545 or cti:RALTA_A0415 or cti:RALTA_A2126.
- Citrate <-> H2O + cis-Aconitate in the cytosol. Aconitate Hydratase (EC 4.2.1.3, 4.2.1.4), encoded by hyf:DTO96_101282 or cti:RALTA_A2137 or cti:RALTA_B0366 or mthn:4412656_02442.
- H2O + cis-Aconitate <-> Isocitrate in the cytosol. Aconitate Hydratase, Cytoplasmic, Putative / Citrate Hydro-Lyase/Aconitase, Putative (EC 4.2.1.3), encoded by hyf:DTO96_101282 or cti:RALTA_A2137 or cti:RALTA_B0366 or mthn:4412656_02442.
- NADP + Isocitrate <-> NADPH + H+ + Oxalosuccinate in the cytosol. Isocitrate:Nadp+ Oxidoreductase (EC 1.1.1.42), encoded by cti:RALTA_B1630 or cti:RALTA_A2531.
- Oxalosuccinate + H+ -> CO2 + 2-Oxoglutarate in the cytosol. IDH (ambiguous) (EC 1.1.1.42, 4.1.1.-), encoded by cti:RALTA_B1630 or cti:RALTA_A2531.
- 2-Oxoglutarate + TPP + H+ -> 3-Carboxy-1-hydroxypropyl-ThPP + CO2 in the cytosol. 2-Oxoglutarate Dehydrogenase E1 Component, Putative / Oxoglutarate Decarboxylase, Putative / Alpha-Ketoglutaric Dehydrogenase, Putative (EC 1.2.4.2), encoded by cti:RALTA_A1870.
- 3-Carboxy-1-hydroxypropyl-ThPP + Enzyme N6-(lipoyl)lysine <-> TPP + S-Succinyldihydrolipoamide-E in the cytosol. 2-oxoglutarate dehydrogenase E1 component, putative / oxoglutarate decarboxylase, putative / alpha-ketoglutaric dehydrogenase, putative (EC 1.2.4.2), encoded by cti:RALTA_A1870.
- Succinyl-CoA + Dihydrolipoamide-E <-> S-Succinyldihydrolipoamide-E + CoA in the cytosol. 2-oxoacid dehydrogenase family protein (EC 2.3.1.61), encoded by cti:RALTA_A1869.
- ATP + CoA + Succinate <-> ADP + Phosphate + Succinyl-CoA in the cytosol. Succinate Thiokinase (EC 6.2.1.5), encoded by cox:E0W60_13355 or cti:RALTA_A0502.

Genes: reh:H16_A2630, rpj:N234_14910, lpl:lp_3491, cnc:CNE_BB1p00450, caba:SBC2_75270, cnc:CNE_BB1p00470, rpj:N234_26040, cnc:CNE_BB1p00460, lhk:LHK_02418, artp:E5206_04625, cti:RALTA_A2130, cti:RALTA_A2131, cti:RALTA_A2133, cox:E0W60_13355, cti:RALTA_A0502, hyf:DTO96_101282, cti:RALTA_A2137, cti:RALTA_B0366, mthn:4412656_02442, cti:RALTA_A1869, cti:RALTA_B1630, cti:RALTA_A2531, cti:RALTA_B0095, ccv:CCV52592_0433, cti:RALTA_A2031, cnc:CNE_BB2p02420, cox:E0W60_19740, rme:Rmet_4144, cuh:BJN34_33545, cti:RALTA_A0415, cti:RALTA_A2126, cti:RALTA_A1870